Terpenoid backbone biosynthesis - Saccharothrix isguenensis
KEGG pathway sisg00900
Organism: Saccharothrix isguenensis (Prokaryotes > Bacteria > Actinomycetota > Saccharothrix)
Genes are placed on KEGG's reference pathway by orthology. The organism may not use every step.
Only part of this genome's gene assignments is listed here.
Class: Metabolism > Metabolism of terpenoids and polyketides

Terpenoids, also known as isoprenoids, are a large class of natural products consisting of isoprene (C5) units. There are two biosynthetic pathways, the mevalonate pathway and the non-mevalonate pathway or the MEP/DOXP pathway, for the terpenoid building blocks: isopentenyl diphosphate (IPP) and dimethylallyl diphosphate (DMAPP). The action of prenyltransferases then generates higher-order building blocks: geranyl diphosphate (GPP), farsenyl diphosphate (FPP), and geranylgeranyl diphosphate (GGPP), which are the precursors of monoterpenoids (C10), sesquiterpenoids (C15), and diterpenoids (C20), respectively. Condensation of these building blocks gives rise to the precursors of sterols (C30) and carotenoids (C40). The MEP/DOXP pathway is absent in higher animals and fungi, but in green plants the MEP/DOXP and mevalonate pathways co-exist in separate cellular compartments. The MEP/DOXP pathway, operating in the plastids, is responsible for the formation of essential oil monoterpenes and linalyl acetate, some sesquiterpenes, diterpenes, and carotenoids and phytol. The mevalonate pathway, operating in the cytosol, gives rise to triterpenes, sterols, and most sesquiterpenes.

Reactions:
2-C-Methyl-D-erythritol 2,4-cyclodiphosphate => 1-Hydroxy-2-methyl-2-butenyl 4-diphosphate. 2-C-Methyl-D-erythritol 2,4-cyclodiphosphate + 2 Reduced ferredoxin <=> 1-Hydroxy-2-methyl-2-butenyl 4-diphosphate + H2O + 2 Oxidized ferredoxin (R08689, EC 1.17.7.1). Catalysed by (E)-4-hydroxy-3-methylbut-2-enyl-diphosphate synthase: ispG (ACRAKI_29685).
2-C-Methyl-D-erythritol 2,4-cyclodiphosphate => 1-Hydroxy-2-methyl-2-butenyl 4-diphosphate. 1-Hydroxy-2-methyl-2-butenyl 4-diphosphate + H2O + Oxidized flavodoxin <=> 2-C-Methyl-D-erythritol 2,4-cyclodiphosphate + Reduced flavodoxin (R10859, EC 1.17.7.3). Catalysed by (E)-4-hydroxy-3-methylbut-2-enyl-diphosphate synthase: ispG.
